Organism: Methanofollis formosanus. Proteins placed by automatic annotation (unreviewed entries).

Sub-pathway: L-histidine from 5-phospho-alpha-D-ribose 1-diphosphate
Step 1 of 9: ATP phosphoribosyltransferase (EC 2.4.2.17). Genes: hisG (E2N92_11965, A0A8G1A300)
  1-(5-phospho-beta-D-ribosyl)-ATP + diphosphate = 5-phospho-alpha-D-ribose 1-diphosphate + ATP [RHEA:18473]
Step 2 of 9: phosphoribosyl-ATP diphosphatase (EC 3.6.1.31). Genes: hisE (E2N92_09995, A0A8G1A2W6)
  1-(5-phospho-beta-D-ribosyl)-ATP + H2O = 1-(5-phospho-beta-D-ribosyl)-5'-AMP + diphosphate + H(+) [RHEA:22828]
Step 3 of 9: phosphoribosyl-AMP cyclohydrolase (EC 3.5.4.19). Genes: hisI (E2N92_04490, A0A8G1A1J3)
  1-(5-phospho-beta-D-ribosyl)-5'-AMP + H2O = 1-(5-phospho-beta-D-ribosyl)-5-[(5-phospho-beta-D-ribosylamino)methylideneamino]imidazole-4-carboxamide [RHEA:20049]
Step 4 of 9: 1-(5-phosphoribosyl)-5-[(5-phosphoribosylamino)methylideneamino]imidazole-4-carboxamide isomerase (EC 5.3.1.16). Genes: hisA (E2N92_11960, A0A8G1A2X7)
  1-(5-phospho-beta-D-ribosyl)-5-[(5-phospho-beta-D-ribosylamino)methylideneamino]imidazole-4-carboxamide = 5-[(5-phospho-1-deoxy-D-ribulos-1-ylimino)methylamino]-1-(5-phospho-beta-D-ribosyl)imidazole-4-carboxamide [RHEA:15469]
Step 5 of 9: imidazole glycerol-phosphate synthase (EC 4.3.2.10). Genes: hisF (E2N92_06030, A0A8G1A4G1)
  5-[(5-phospho-1-deoxy-D-ribulos-1-ylimino)methylamino]-1-(5-phospho-beta-D-ribosyl)imidazole-4-carboxamide + L-glutamine = D-erythro-1-(imidazol-4-yl)glycerol 3-phosphate + 5-amino-1-(5-phospho-beta-D-ribosyl)imidazole-4-carboxamide + L-glutamate + H(+) [RHEA:24793]
Step 5 of 9: imidazole glycerol-phosphate synthase (EC 4.3.2.10); glutaminase (EC 3.5.1.2). Genes: hisH (E2N92_02140, A0A8G1EEV4)
  5-[(5-phospho-1-deoxy-D-ribulos-1-ylimino)methylamino]-1-(5-phospho-beta-D-ribosyl)imidazole-4-carboxamide + L-glutamine = D-erythro-1-(imidazol-4-yl)glycerol 3-phosphate + 5-amino-1-(5-phospho-beta-D-ribosyl)imidazole-4-carboxamide + L-glutamate + H(+) [RHEA:24793]
  L-glutamine + H2O = L-glutamate + NH4(+) [RHEA:15889]
Step 6 of 9: imidazoleglycerol-phosphate dehydratase (EC 4.2.1.19). Genes: hisB (E2N92_11955, A0A8G1A2C0)
  D-erythro-1-(imidazol-4-yl)glycerol 3-phosphate = 3-(imidazol-4-yl)-2-oxopropyl phosphate + H2O [RHEA:11040]
Step 7 of 9: histidinol-phosphate transaminase (EC 2.6.1.9). Genes: hisC (E2N92_03385, A0A8G1EFW1)
  L-histidinol phosphate + 2-oxoglutarate = 3-(imidazol-4-yl)-2-oxopropyl phosphate + L-glutamate [RHEA:23744]
Step 9 of 9: histidinol dehydrogenase (EC 1.1.1.23). Genes: hisD (E2N92_03450, A0A8G1A1V0)
  L-histidinol + 2 NAD(+) + H2O = L-histidine + 2 NADH + 3 H(+) [RHEA:20641]

Pathway: L-histidine biosynthesis (amino-acid biosynthesis) in Methanofollis formosanus.
